Regulon: C.cajan_05797 targets
Species: Cajanus cajan
Database: PlantRegMap
Method: promoter motif matches that lie in conserved elements or pass the FunTFBS conservation filter

Targets with a functional binding site (FunTFBS) (36):
C.cajan_00077, C.cajan_01282, C.cajan_01701, C.cajan_06251, C.cajan_07482, C.cajan_07517, C.cajan_07682, C.cajan_08277, C.cajan_10654, C.cajan_10798, C.cajan_11860, C.cajan_13147, C.cajan_15443, C.cajan_15711, C.cajan_15970, C.cajan_16301, C.cajan_17624, C.cajan_17862, C.cajan_19121, C.cajan_19620, C.cajan_21645, C.cajan_21661, C.cajan_22944, C.cajan_25284, C.cajan_25958,
C.cajan_26913, C.cajan_27238, C.cajan_28143, C.cajan_28717, C.cajan_30848, C.cajan_32754, C.cajan_33620, C.cajan_34146, C.cajan_38204, C.cajan_40782, C.cajan_43674

Targets with a motif in a conserved element (399):
C.cajan_40618 C.cajan_14267 C.cajan_37258 C.cajan_11895 C.cajan_12746 C.cajan_47612 C.cajan_22961 C.cajan_29254 C.cajan_31129 C.cajan_06643 C.cajan_01578 C.cajan_05099 C.cajan_35404 C.cajan_08209 C.cajan_13441 C.cajan_10813 C.cajan_00348 C.cajan_34875 C.cajan_09568 C.cajan_05107 C.cajan_26689 C.cajan_21653 C.cajan_38767 C.cajan_20461 C.cajan_09251
C.cajan_30035 C.cajan_26764 C.cajan_10987 C.cajan_27001 C.cajan_03999 C.cajan_30069 C.cajan_09978 C.cajan_32168 C.cajan_21475 C.cajan_04135 C.cajan_03886 C.cajan_48036 C.cajan_23241 C.cajan_04108 C.cajan_18986 C.cajan_15157 C.cajan_21742 C.cajan_10671 C.cajan_18109 C.cajan_29458 C.cajan_16143 C.cajan_12003 C.cajan_39344 C.cajan_25824 C.cajan_11290
C.cajan_31076 C.cajan_26829 C.cajan_00369 C.cajan_33392 C.cajan_13054 C.cajan_21944 C.cajan_26030 C.cajan_39554 C.cajan_19314 C.cajan_38222 C.cajan_25213 C.cajan_03397 C.cajan_23323 C.cajan_16668 C.cajan_05991 C.cajan_14718 C.cajan_29541 C.cajan_25592 C.cajan_32962 C.cajan_12201 C.cajan_00892 C.cajan_27516 C.cajan_33561 C.cajan_06186 C.cajan_03392
C.cajan_22048 C.cajan_02639 C.cajan_10486 C.cajan_01477 C.cajan_22884 C.cajan_13630 C.cajan_37536 C.cajan_08656 C.cajan_24731 C.cajan_22873 C.cajan_22401 C.cajan_06115 C.cajan_41559 C.cajan_16305 C.cajan_21177 C.cajan_17178 C.cajan_25298 C.cajan_00688 C.cajan_05566 C.cajan_23307 C.cajan_22702 C.cajan_22297 C.cajan_30999 C.cajan_23661 C.cajan_35459
C.cajan_15679 C.cajan_21105 C.cajan_19407 C.cajan_04145 C.cajan_21315 C.cajan_03643 C.cajan_26777 C.cajan_32950 C.cajan_31052 C.cajan_26939 C.cajan_05299 C.cajan_28125 C.cajan_01980 C.cajan_30068 C.cajan_21300 C.cajan_19392 C.cajan_12750 C.cajan_19320 C.cajan_33500 C.cajan_46834 C.cajan_33351 C.cajan_13426 C.cajan_38228 C.cajan_14474 C.cajan_23520
C.cajan_13107 C.cajan_33049 C.cajan_23927 C.cajan_24008 C.cajan_09129 C.cajan_28038 C.cajan_38408 C.cajan_09904 C.cajan_05622 C.cajan_46460 C.cajan_03679 C.cajan_38961 C.cajan_21301 C.cajan_28622 C.cajan_10503 C.cajan_32194 C.cajan_12899 C.cajan_17878 C.cajan_04048 C.cajan_31384 C.cajan_12625 C.cajan_05246 C.cajan_28168 C.cajan_28145 C.cajan_25248
C.cajan_12965 C.cajan_19019 C.cajan_23467 C.cajan_12910 C.cajan_43297 C.cajan_26231 C.cajan_16901 C.cajan_39553 C.cajan_44835 C.cajan_04863 C.cajan_38076 C.cajan_25841 C.cajan_17174 C.cajan_06579 C.cajan_18047 C.cajan_22601 C.cajan_10908 C.cajan_25808 C.cajan_33252 C.cajan_43503 C.cajan_38226 C.cajan_08483 C.cajan_37900 C.cajan_23615 C.cajan_22652
C.cajan_36477 C.cajan_32362 C.cajan_00228 C.cajan_00461 C.cajan_05237 C.cajan_17057 C.cajan_00592 C.cajan_04559 C.cajan_04111 C.cajan_17575 C.cajan_10459 C.cajan_08038 C.cajan_30316 C.cajan_37334 C.cajan_36352 C.cajan_26009 C.cajan_14699 C.cajan_27125 C.cajan_32487 C.cajan_17180 C.cajan_20867 C.cajan_02975 C.cajan_25867 C.cajan_04763 C.cajan_48183
C.cajan_01992 C.cajan_03152 C.cajan_44510 C.cajan_23990 C.cajan_39740 C.cajan_01313 C.cajan_42959 C.cajan_01836 C.cajan_12676 C.cajan_38224 C.cajan_23483 C.cajan_17890 C.cajan_00976 C.cajan_40974 C.cajan_01056 C.cajan_32771 C.cajan_39279 C.cajan_06715 C.cajan_24163 C.cajan_26690 C.cajan_23489 C.cajan_23962 C.cajan_21150 C.cajan_34926 C.cajan_24714
C.cajan_13225 C.cajan_10680 C.cajan_26832 C.cajan_26408 C.cajan_28602 C.cajan_20482 C.cajan_30167 C.cajan_09753 C.cajan_10152 C.cajan_10714 C.cajan_15614 C.cajan_08523 C.cajan_27967 C.cajan_19978 C.cajan_10199 C.cajan_25716 C.cajan_33432 C.cajan_40909 C.cajan_36182 C.cajan_20847 C.cajan_19984 C.cajan_34060 C.cajan_41392 C.cajan_04649 C.cajan_39694
C.cajan_08009 C.cajan_16993 C.cajan_41384 C.cajan_13566 C.cajan_02211 C.cajan_12491 C.cajan_30385 C.cajan_46132 C.cajan_07368 C.cajan_39923 C.cajan_12801 C.cajan_31071 C.cajan_37776 C.cajan_44520 C.cajan_17291 C.cajan_28278 C.cajan_11240 C.cajan_00649 C.cajan_24355 C.cajan_20131 C.cajan_16709 C.cajan_09090 C.cajan_42958 C.cajan_01760 C.cajan_12026
C.cajan_33558 C.cajan_26810 C.cajan_15921 C.cajan_17103 C.cajan_17066 C.cajan_09311 C.cajan_14828 C.cajan_24676 C.cajan_27595 C.cajan_28567 C.cajan_09593 C.cajan_12062 C.cajan_05102 C.cajan_43215 C.cajan_13702 C.cajan_09343 C.cajan_17245 C.cajan_23468 C.cajan_09930 C.cajan_00646 C.cajan_27240 C.cajan_15595 C.cajan_09966 C.cajan_18878 C.cajan_41044
C.cajan_22543 C.cajan_31875 C.cajan_07288 C.cajan_28265 C.cajan_26520 C.cajan_29851 C.cajan_05185 C.cajan_44314 C.cajan_27841 C.cajan_38151 C.cajan_26775 C.cajan_09646 C.cajan_19533 C.cajan_21701 C.cajan_16007 C.cajan_21467 C.cajan_23386 C.cajan_19027 C.cajan_41560 C.cajan_04281 C.cajan_21840 C.cajan_28405 C.cajan_31323 C.cajan_39992 C.cajan_35494
C.cajan_01541 C.cajan_15553 C.cajan_04013 C.cajan_00196 C.cajan_06543 C.cajan_42712 C.cajan_23157 C.cajan_39545 C.cajan_09591 C.cajan_41412 C.cajan_31970 C.cajan_40451 C.cajan_16005 C.cajan_30705 C.cajan_27719 C.cajan_20823 C.cajan_33135 C.cajan_31564 C.cajan_09541 C.cajan_14026 C.cajan_23224 C.cajan_00957 C.cajan_22766 C.cajan_24349 C.cajan_06804
C.cajan_01444 C.cajan_12128 C.cajan_15607 C.cajan_06040 C.cajan_17385 C.cajan_08486 C.cajan_02497 C.cajan_08713 C.cajan_15899 C.cajan_06829 C.cajan_16383 C.cajan_21873 C.cajan_17244 C.cajan_45198 C.cajan_20988 C.cajan_08829 C.cajan_29864 C.cajan_36376 C.cajan_23800 C.cajan_07837 C.cajan_30601 C.cajan_13603 C.cajan_06418 C.cajan_28337 C.cajan_17166
C.cajan_04134 C.cajan_25964 C.cajan_35092 C.cajan_36342 C.cajan_22902 C.cajan_19022 C.cajan_38213 C.cajan_09456 C.cajan_08705 C.cajan_07221 C.cajan_13623 C.cajan_05383 C.cajan_12566 C.cajan_01304 C.cajan_09467 C.cajan_02471 C.cajan_38114 C.cajan_04883 C.cajan_14469 C.cajan_21016 C.cajan_21636 C.cajan_30226 C.cajan_31227 C.cajan_08303
